EMBL GEMs Tessaracoccus bendigoensis DSM 12906: genome-scale metabolic model of Tessaracoccus bendigoensis DSM 12906
Built automatically with CarveMe from the RefSeq genome (Machado et al. 2018, PMID 30192979).

The model has 1303 reactions, 927 metabolites and 687 genes. Metabolites by compartment: cytosol 662, extracellular space 136, periplasm 129.
The model file names no subsystems; reactions are grouped by the subsystem or pathway that their identifiers have in BiGG, VMH, KEGG or MetaCyc, so a group may be only a fragment of its pathway.

Subsystems (reactions, genes):
- Exchange and demand reactions: 135, 0
- Cofactor and Prosthetic Group Biosynthesis: 99, 89
- Transport: 85, 79
- Transport, Inner Membrane: 83, 41
- Alternate Carbon Metabolism: 83, 69
- Nucleotide Salvage Pathway: 83, 43
- Glycerophospholipid metabolism: 48, 12
- Cell Envelope Biosynthesis: 47, 27
- Membrane Lipid Metabolism: 38, 8
- Transport, extracellular: 37, 20
- Inorganic Ion Transport and Metabolism: 36, 17
- Transport, Outer Membrane Porin: 35, 0
- Arginine and proline metabolism: 30, 24
- Glycolysis / Gluconeogenesis: 25, 34
- Murein Recycling: 23, 9
- Purine and Pyrimidine Biosynthesis: 21, 24
- Oxidative Phosphorylation: 21, 30
- Tyrosine, Tryptophan, and Phenylalanine Metabolism: 19, 19
- Valine, leucine, and isoleucine metabolism: 18, 12
- Reactions with no subsystem: 17, 10
- Methionine Metabolism: 14, 13
- Histidine metabolism: 14, 14
- Folate Metabolism: 14, 10
- Threonine and Lysine Metabolism: 13, 19
- Pyruvate metabolism: 10, 9
- Carbohydrates and related molecules: 10, 4
- Glycine and Serine Metabolism: 10, 12
- Pentose phosphate pathway: 10, 15
- Murein Biosynthesis: 10, 3
- Transport, Outer Membrane: 9, 0
- Citric Acid Cycle: 8, 11
- Cysteine Metabolism: 8, 15
- 4 hydroxyphenylacetate catabolism: 7, 4
- Aromatic Compounds Degradation, B Ketoadipate pathway: 6, 1
- Vitamins and Cofactor Biosynthesis: 6, 5
- Alanine and Aspartate Metabolism: 6, 6
- Redox Metabolism: 6, 9
- Lipids: 5, 2
- Valine, leucine and isoleucine degradation: 5, 2
- Central Metabolism: 5, 9
- Anaplerotic Reactions: 5, 7
- NAD Metabolism: 5, 4
- TCA cycle: 4, 7
- Amino Acid Metabolism: 4, 6
- Methylglyoxal Metabolism: 4, 6
- Starch and sucrose metabolism: 4, 7
- Polyprenyl Metabolism: 4, 1
- Fatty acid activation: 4, 3
- Galactose metabolism: 4, 2
- Glycine, serine, alanine, and threonine metabolism: 4, 4
- Nitrogen metabolism: 4, 4
- Energy Metabolism: 4, 3
- Fatty Acid Degradation: 3, 4
- Glycerolipid metabolism: 3, 4
- Aromatic Compound degradation: 3, 2
- Glutamate metabolism: 3, 4
- Amino acids and related molecules: 3, 2
- Sulfur metabolism: 3, 2
- PHAs Metabolism: 2, 1
- Propanoate metabolism: 2, 2
- Nucleotide Metabolism: 2, 2
- Butanoate metabolism: 2, 1
- Pyrimidine metabolism: 2, 2
- Riboflavin metabolism: 2, 2
- Fatty Acid Metabolism: 2, 1
- Fructose and mannose metabolism: 2, 1
- Respiratory chain: 2, 3
- Glucan Metabolism: 2, 2
- Glyoxylate and dicarboxylate metabolism: 2, 1
- Tyrosine metabolism: 2, 2
- Sugar Metabolism: 2, 1
- Membrane bioenergetics: 2, 1
- Biomass and maintenance functions: 2, 3
- Gluconeogenesis: 2, 3
- Respiration: 2, 2
- ATP-driven transport: 2, 8
- Cofactor Metabolism: 2, 2
- Xylan Metabolism: 2, 2
- Benzoate degradation: 1, 1
- Aminosugars metabolism: 1, 1
- Nucleotides and nucleic acids: 1, 0
- IMP Biosynthesis: 1, 3
- Ubiquinone Biosynthesis: 1, 1
- Starch metabolism: 1, 1
- Urea cycle/amino group metabolism: 1, 1
- Coenzymes and prosthetic groups: 1, 1
- Cellulose Metabolism: 1, 0
- Folate biosynthesis: 1, 1
- UTP/CTP de novo Synthesis: 1, 1
- Glycine, serine and threonine metabolism: 1, 1
- One carbon pool by folate: 1, 0
- Membrane Metabolism: 1, 0
- Glyoxylate Metabolism: 1, 2
- Glycogen Metabolism: 1, 1
- Other Amino Acid Metabolism: 1, 0
- Channel-type facilitator: 1, 4
- Laminarine Metabolism: 1, 2
- Inositol Metabolism: 1, 1
- Nicotinate and nicotinamide metabolism: 1, 1
- Purine metabolism: 1, 2
- Other: 1, 0
- Glutathione metabolism: 1, 1
- CoA Biosynthesis: 1, 1
- Raffinose Metabolism: 1, 1
- Nucleotides: 1, 2
- Secondary transporters: 1, 0
- Glycogen and sucrose metabolism: 1, 0
- Oxidoreduction of electron transfer metabolites: 1, 1
- Sulfur Cysteine and methionine metabolism: 1, 0
- Lipopolysaccharide biosynthesis: 1, 1
- Cofactor and Prosthetic Group Metabolism: 1, 5
- Thiamine metabolism: 1, 1
- Tryptophan metabolism: 1, 2
- Aminosugar metabolism: 1, 1

Biomass reaction Biomass reaction: 0.000215957 10-Formyltetrahydrofolate + 0.497466 L-Alanine + 0.000215957 S-Adenosyl-L-methionine + 0.286451 L-Arginine + 0.233442 L-Asparagine + 0.233442 L-Aspartate + 52.4155 ATP + 0.00504062 Calcium + 0.00504062 Chloride + 0.000557809 Coenzyme A + 9.68419e-05 Co2+ + 0.129292 CTP + 0.000686609 Cu2+ + 0.0886878 L-Cysteine + 0.0253397 DATP + 0.0261638 DCTP + 0.0261638 DGTP + 0.0253397 DTTP + 0.000215957 Flavin adenine dinucleotide oxidized + 0.00650293 Fe2+ + 0.00756142 Fe3+ + 0.254849 L-Glutamine + 0.254849 L-Glutamate + 0.59329 Glycine + 0.208303 GTP + 47.0666 H2O + 0.0917461 L-Histidine + 0.281354 L-Isoleucine + 0.189029 Potassium + 0.436303 L-Leucine + 0.332324 L-Lysine + 0.148832 L-Methionine + 0.00840103 Magnesium + 0.000215957 5,10-Methylenetetrahydrofolate + 0.000669178 Mn2+ + 9.68419e-05 Menaquinol 8 + 0.00177318 Nicotinamide adenine dinucleotide + 0.000432883 Nicotinamide adenine dinucleotide phosphate + 0.179414 L-Phenylalanine + 0.214074 L-Proline + 0.000215957 Pyridoxal 5'-phosphate + 0.000215957 Riboflavin + 0.208977 L-Serine + 0.004201 Sulfate + 0.000215957 5,6,7,8-Tetrahydrofolate + 0.000215957 Thiamine diphosphate + 0.245675 L-Threonine + 0.0550478 L-Tryptophan + 0.133541 L-Tyrosine + 0.0968419 Undecaprenyl-diphospho-N-acetylmuramoyl-(N-acetylglucosamine)-L-ala-D-glu-meso-2,6-diaminopimeloyl-D-ala-D-ala + 0.139553 UTP + 0.409798 L-Valine + 0.000330231 Zinc => 52.2462 ADP + 52.2462 H+ + 52.242 Phosphate + 0.749462 Diphosphate